Tetrahydrofolate biosynthesis in Vibrio cincinnatiensis DSM 19608

Class: Cofactor biosynthesis. Proteins placed by automatic annotation (unreviewed entries).

Sub-pathway: 2-amino-4-hydroxy-6-hydroxymethyl-7,8-dihydropteridine diphosphate from 7,8-dihydroneopterin triphosphate
Step 3 of 4: dihydroneopterin aldolase (EC 4.1.2.25); 7,8-dihydroneopterin epimerase (EC 5.1.99.8). Genes: SAMN02745782_03000 (A0A1T4S4Q4)
  7,8-dihydroneopterin = 6-hydroxymethyl-7,8-dihydropterin + glycolaldehyde [RHEA:10540]
  7,8-dihydroneopterin = 7,8-dihydromonapterin [RHEA:45328]

Sub-pathway: 7,8-dihydrofolate from 2-amino-4-hydroxy-6-hydroxymethyl-7,8-dihydropteridine diphosphate and 4-aminobenzoate
Step 1 of 2: dihydropteroate synthase (EC 2.5.1.15). Genes: SAMN02745782_01694 (A0A1T4PEX9)
  (7,8-dihydropterin-6-yl)methyl diphosphate + 4-aminobenzoate = 7,8-dihydropteroate + diphosphate [RHEA:19949]
Step 2 of 2: tetrahydrofolate synthase (EC 6.3.2.17); dihydrofolate synthase (EC 6.3.2.12). Genes: SAMN02745782_01814 (A0A1T4PP41)
  (6S)-5,6,7,8-tetrahydrofolyl-(gamma-L-Glu)(n) + L-glutamate + ATP = (6S)-5,6,7,8-tetrahydrofolyl-(gamma-L-Glu)(n+1) + ADP + phosphate + H(+) [RHEA:10580]
  7,8-dihydropteroate + L-glutamate + ATP = 7,8-dihydrofolate + ADP + phosphate + H(+) [RHEA:23584]
  (6R)-5,10-methylenetetrahydrofolyl-(gamma-L-Glu)(n) + L-glutamate + ATP = (6R)-5,10-methylenetetrahydrofolyl-(gamma-L-Glu)(n+1) + ADP + phosphate + H(+) [RHEA:51912]
  10-formyltetrahydrofolyl-(gamma-L-Glu)(n) + L-glutamate + ATP = 10-formyltetrahydrofolyl-(gamma-L-Glu)(n+1) + ADP + phosphate + H(+) [RHEA:51904]

Sub-pathway: 5,6,7,8-tetrahydrofolate from 7,8-dihydrofolate
Step 1 of 1: dihydrofolate reductase (EC 1.5.1.3). Genes: SAMN02745782_02130 (A0A1T4QHU1)
  (6S)-5,6,7,8-tetrahydrofolate + NADP(+) = 7,8-dihydrofolate + NADPH + H(+) [RHEA:15009]

Not placed at a step:
Other members. Genes: SAMN02745782_01652 (A0A1T4PBW7), SAMN02745782_03001 (A0A1T4S4F4)
